Bacterial chemotaxis - Thauera aminoaromatica
KEGG pathway tmz02030
Organism: Thauera aminoaromatica (Prokaryotes > Bacteria > Betaproteobacteria > Thauera)
Derived from the reference map by orthology, which does not show that the pathway is active here.
Class: Cellular Processes > Cell motility

[Interactions and regulation (reference wiring, genes placed by orthology)]
  Tmz1t_1317 [cheA]/Tmz1t_3221 [cheA] activates Tmz1t_1315 [cheY]/Tmz1t_3223 [cheY], Tmz1t_1322 [cheB] and Tmz1t_3224 [cheV]/Tmz1t_3225 [cheV] by phosphorylation.
  Tmz1t_1322 [cheB] activates and inhibits Tmz1t_0106 [mcp] group (Tmz1t_0106 [mcp], Tmz1t_1314 [mcp], Tmz1t_1318 [mcp], Tmz1t_1363 [mcp], Tmz1t_1371 [mcp], Tmz1t_1958 [mcp], Tmz1t_1988 [mcp]) by demethylation.
  Tmz1t_0106 [mcp] group activates the complex of Tmz1t_1319 [cheW] + Tmz1t_1317 [cheA]/Tmz1t_3221 [cheA].
  Tmz1t_1315 [cheY]/Tmz1t_3223 [cheY] acts indirectly on the complex of Tmz1t_2908 [fliN] + Tmz1t_2907 [fliM] + Tmz1t_2900 [fliG].
  The complex of Tmz1t_2908 [fliN] + Tmz1t_2907 [fliM] + Tmz1t_2900 [fliG] acts indirectly on the complex of Tmz1t_2933 [motA]/Tmz1t_3227 [motA] + Tmz1t_2932 [motB]/Tmz1t_3226 [motB].
  Tmz1t_1321 [cheD] activates Tmz1t_0106 [mcp] group.
  Tmz1t_1320 [cheR] activates and inhibits Tmz1t_0106 [mcp] group by methylation.
  Tmz1t_3222 [cheZ] inhibits Tmz1t_1315 [cheY]/Tmz1t_3223 [cheY] by dephosphorylation.
  Tmz1t_2908 [fliN] inhibits Tmz1t_1315 [cheY]/Tmz1t_3223 [cheY] by dephosphorylation.

[Genes]
  Tmz1t_0106: methyl-accepting chemotaxis sensory transducer [K03406]
  Tmz1t_1314: methyl-accepting chemotaxis sensory transducer [K03406]
  Tmz1t_1318: methyl-accepting chemotaxis sensory transducer [K03406]
  Tmz1t_1363: methyl-accepting chemotaxis sensory transducer with Pas/Pac sensor [K03406]
  Tmz1t_1371: methyl-accepting chemotaxis sensory transducer with Cache sensor [K03406]
  Tmz1t_1958: methyl-accepting chemotaxis sensory transducer [K03406]
  Tmz1t_1988: methyl-accepting chemotaxis sensory transducer [K03406]
  Tmz1t_1317: CheA signal transduction histidine kinase [K03407; EC 2.7.13.3]
  Tmz1t_3221: CheA signal transduction histidine kinase [K03407; EC 2.7.13.3]
  Tmz1t_1319: CheW protein [K03408]
  Tmz1t_1315: response regulator receiver protein [K03413]
  Tmz1t_3223: response regulator receiver protein [K03413]
  Tmz1t_3222: chemotaxis phosphatase, CheZ [K03414]
  Tmz1t_1322: response regulator receiver modulated CheB methylesterase [K03412; EC 3.1.1.61, 3.5.1.44]
  Tmz1t_3224: response regulator receiver modulated CheW protein [K03415]
  Tmz1t_3225: response regulator receiver modulated CheW protein [K03415]
  Tmz1t_1321: CheD, stimulates methylation of MCP protein [K03411; EC 3.5.1.44]
  Tmz1t_1320: MCP methyltransferase, CheR-type [K00575; EC 2.1.1.80]
  Tmz1t_2900: flagellar motor switch protein FliG [K02410]
  Tmz1t_2907: flagellar motor switch protein FliM [K02416]
  Tmz1t_2908: flagellar motor switch protein FliN [K02417]
  Tmz1t_2933: MotA/TolQ/ExbB proton channel [K02556]
  Tmz1t_3227: flagellar motor protein MotA [K02556]
  Tmz1t_2932: OmpA/MotB domain protein [K02557]
  Tmz1t_3226: OmpA/MotB domain protein [K02557]
